Organism: Malus domestica
Source: MapMan bin assignment (PLAZA 5.0)

Genes assigned to this bin (2):
- MD03G1281900
- MD11G1301700

MapMan bin: Protein translocation > peroxisome > importomer translocation system > receptor export system > Pex1-Pex6 subcomplex > component Pex6
Identifier: 23.4.1.5.1.2
Parent bin: Protein translocation > peroxisome > importomer translocation system > receptor export system > Pex1-Pex6 subcomplex
